N-acetylneuraminate degradation in Alistipes timonensis JC136

Class: Amino-sugar metabolism. Proteins placed by automatic annotation (unreviewed entries).

Sub-pathway: D-fructose 6-phosphate from N-acetylneuraminate
Step 5 of 5: glucosamine-6-phosphate deaminase (EC 3.5.99.6). Genes: nagB (SAMN05444145_10293, A0A1H3Z5K6)
  alpha-D-glucosamine 6-phosphate + H2O = beta-D-fructose 6-phosphate + NH4(+) [RHEA:12172]
